Type II secretion/Type IV pili in Candidatus Thiodictyon syntrophicum Cad16T

Genome GCF_002813775.1 (Gammaproteobacteria); 20 of 27 orthologous groups present.

- FimT, Type IV pilus assembly protein FimT or FimU (COG4970): THSYN_RS13650 (WP_236848895.1, 184 aa), THSYN_RS18875 (WP_100922494.1, 187 aa), THSYN_RS19675 (WP_100922502.1, 173 aa)
- GspD, Type II/type III secretion systems/type IV pilus secretin GspD/PulD/PilQ/YscC/InvG/EscC/HrcC,GspD/ SctC family (COG1450): THSYN_RS02490 (WP_100917746.1, 784 aa), THSYN_RS10515 (WP_157817588.1, 285 aa)
- GspE, Type II secretion system/type IV pilus assembly ATPase GspE/PulE/PilB (COG2804): THSYN_RS00155 (WP_172965210.1, 630 aa), THSYN_RS01485 (WP_172965220.1, 595 aa), THSYN_RS28125 (WP_100922041.1, 570 aa)
- GspF, Type II secretion system/type IV pilus membrane platform protein GspF/PulF/PilC (COG1459): THSYN_RS00160 (WP_100917347.1, 402 aa), THSYN_RS28130 (WP_100922042.1, 419 aa)
- GspL, Type II secretion system/type IV pilus alignment protein GspL/PulL/PilM (COG4972): THSYN_RS10410 (WP_100919082.1, 357 aa)
- GspM, Type II secretion system/type IV pilus alignment protein GspM/PulM/PilN (COG3166): THSYN_RS02505 (WP_100917748.1, 366 aa), THSYN_RS10415 (WP_100919083.1, 190 aa)
- GspO, Type II secretion system/type IV prepilin peptidase GspO/PulO/PilD (COG1989): THSYN_RS28135 (WP_100922043.1, 290 aa)
- GspO, Type II secretion system/type IV prepilin peptidase GspO/PulO/PilD (COG2165): THSYN_RS02520 (WP_100917751.1, 137 aa), THSYN_RS02525 (WP_257791219.1, 164 aa), THSYN_RS02530 (WP_100917753.1, 142 aa)
- ComE, Type II secretion system/DNA uptake membrane channel ComE/HofQ (COG4796): THSYN_RS10430 (WP_236848856.1, 733 aa)
- PulJ, Type II secretion system protein PulJ/XcpW (COG4795): THSYN_RS02515 (WP_100917750.1, 240 aa)
- PilO, Type II secretion system/type IV pilus alignment protein PilO (COG3167): THSYN_RS10420 (WP_100919084.1, 201 aa), THSYN_RS14680 (WP_236848952.1, 178 aa)
- FimV, Type IV pilus assembly protein FimV (COG3170): THSYN_RS10900 (WP_172965262.1, 1045 aa), THSYN_RS36860 (WP_100921481.1, 683 aa)
- PilA, Type IV pilus major pilin PilA (COG4969): THSYN_RS10075 (WP_100919026.1, 165 aa), THSYN_RS26785 (WP_100921821.1, 139 aa)
- PilE, Type IV pilus minor pilin/pseudopilin PilE (COG4968): THSYN_RS13625 (WP_172965276.1, 164 aa), THSYN_RS35910 (WP_100919593.1, 176 aa)
- PilF, Type IV pilus assembly pilotin PilF, contains TPR repeats (COG3063): THSYN_RS01945 (WP_100917651.1, 924 aa), THSYN_RS07635 (WP_100918610.1, 280 aa), THSYN_RS08245 (WP_100918708.1, 941 aa), THSYN_RS14915 (WP_100919841.1, 930 aa), THSYN_RS15905 (WP_100920003.1, 939 aa), THSYN_RS21855 (WP_100920990.1, 1066 aa), THSYN_RS24555 (WP_100921461.1, 958 aa), THSYN_RS27250 (WP_100921901.1, 769 aa), THSYN_RS36865 (WP_100921609.1, 963 aa)
- PilT, Type IV pilus retraction ATPase PilT/PilU (COG2805): THSYN_RS20510 (WP_100920763.1, 345 aa)
- PilV, Type IV pilus minor pilin/pseudopilin PilV (COG4967): THSYN_RS13645 (WP_100919635.1, 199 aa), THSYN_RS27995 (WP_100922019.1, 231 aa)
- PilW, Type IV pilus minor pilin/pseudopilin PilW (COG4966): THSYN_RS13640 (WP_100919634.1, 386 aa)
- PilX, Type IV pilus assembly protein PilX (COG4726): THSYN_RS13635 (WP_100919633.1, 173 aa), THSYN_RS27985 (WP_157817988.1, 192 aa)
- PilY1, Type IV pilus tip-associated adhesin PilY1 (COG3419): THSYN_RS13630 (WP_100919632.1, 1563 aa), THSYN_RS27980 (WP_157817987.1, 1433 aa)
Not found in this genome: EpsS (COG6003), GspC (COG3031), GspN (COG6001), GspS (COG6002), PilJ (COG6004), PilX2 (COG6006), PilY2 (COG6005)
